Cobalamine/B12 biosynthesis in Blattabacterium Blattella germanica Bge Alboraia

Genome GCF_000022605.2 (Bacteroidota); 1 of 24 orthologous groups present.

- CysG, Uroporphyrinogen-III C-methyltransferase (COG0007; EC 2.1.1.107): BLBBGE_RS01365 (WP_226989466.1, 262 aa)
Not found in this genome: CobF (COG2243), CobJ (COG1010), CobM (COG2875), CobK (COG2099), CobL (COG2241), CobL (COG2242), CobH (COG2082), CobB (COG1797), CobN (COG1429), CobT2 (COG4547), BtuR (COG2109), PduO (COG2096), CobQ (COG1492), CbiB (COG1270), CobY (COG2266), CobU (COG2087), CobS (COG0368), CbiK (COG4822), SirB (COG2138), CbiG (COG2073), CbiD (COG1903), CobT (COG2038), CbiZ (COG1865)
